Organism: Rattus norvegicus (translated from human by orthology)

Regulation collected from pathway and interaction resources:
1. Phosphorylation at Ser179 by Cdk1 [SIGNOR; PMID 35469017]; Ccnb1 [SIGNOR; PMID 35469017]

Target: NP+001099985
Identifier: NP_001099985